# D-Amino acid metabolism - Vagococcus zengguangii
KEGG pathway vao00470
Organism: Vagococcus zengguangii (Prokaryotes > Bacteria > Bacilli > Vagococcus)
Projected from a reference pathway through KEGG orthologs, so not all of it need apply to this organism.
Only part of this genome's gene assignments is listed here.
Class: Metabolism > Metabolism of other amino acids

Reactions:
* D-Glutamine => D-Glutamate. D-Glutamine + H2O <=> D-Glutamate + Ammonia (R01579, EC 3.5.1.2). Catalysed by phosphoribosylformylglycinamidine synthase subunit PurQ / glutaminase: purQ (FA707_06070).
* L-Glutamate <=> D-Glutamate (R00260, EC 5.1.1.3). Catalysed by glutamate racemase: racE (FA707_03400).
* D-Proline => 5-Aminopentanoate. 5-Aminopentanoate <=> D-Proline (R02825, EC 1.21.4.1). Catalysed by D-proline reductase (dithiol) PrdA: prdA (FA707_05395); D-proline reductase (dithiol) PrdB: prdB (FA707_05405).
